Carbohydrate metabolism > starch metabolism > degradation > hydrolysis and phosphorolysis > amylase activities > beta amylase
Tarenaya hassleriana, MapMan bin assignment (PLAZA 5.0)

Identifier: 3.2.3.3.1.2
Parent bin: Carbohydrate metabolism > starch metabolism > degradation > hydrolysis and phosphorolysis > amylase activities

Genes assigned to this bin (6):
- THA.LOC104800979
- THA.LOC104807939
- THA.LOC104811661
- THA.LOC104814103
- THA.LOC104821625
- THA.LOC104827120
